Glutamine biosynthesis in Kordiimonas pumila N18

Genome GCF_015240255.1 (Alphaproteobacteria); 6 of 6 orthologous groups present.

- GdhA, Glutamate dehydrogenase (COG0334; EC 1.4.1.2;EC 1.4.1.4): ICL80_RS00680 (WP_194214228.1, 344 aa), ICL80_RS17895 (WP_194214077.1, 247 aa)
  L-glutamate + NAD(+) + H2O = 2-oxoglutarate + NH4(+) + NADH + H(+); L-glutamate + NADP(+) + H2O = 2-oxoglutarate + NH4(+) + NADPH + H(+)
- GlnA, Glutamine synthetase (COG0174; EC 6.3.1.2): ICL80_RS00485 (WP_194214194.1, 448 aa), ICL80_RS07080 (WP_194215390.1, 428 aa), ICL80_RS09560 (WP_228073394.1, 460 aa), ICL80_RS09580 (WP_194211734.1, 447 aa), ICL80_RS10260 (WP_194211942.1, 474 aa)
  L-glutamate + NH4(+) + ATP = L-glutamine + ADP + phosphate + H(+)
- GltB1, Glutamate synthase domain 1 (COG0067; EC 1.4.1.13): ICL80_RS01410 (WP_194214357.1, 1503 aa)
  2 L-glutamate + NADP(+) = L-glutamine + 2-oxoglutarate + NADPH + H(+)
- GltB2, Glutamate synthase domain 2 (COG0069; EC 1.4.1.13): ICL80_RS01410 (WP_194214357.1, 1503 aa)
  2 L-glutamate + NADP(+) = L-glutamine + 2-oxoglutarate + NADPH + H(+)
- GltB3, Glutamate synthase domain 3 (COG0070; EC 1.4.1.13): ICL80_RS01410 (WP_194214357.1, 1503 aa)
  2 L-glutamate + NADP(+) = L-glutamine + 2-oxoglutarate + NADPH + H(+)
- GltD, NADPH-dependent glutamate synthase small chain (COG0493; EC 1.4.1.13): ICL80_RS01415 (WP_194214358.1, 477 aa)
  2 L-glutamate + NADP(+) = L-glutamine + 2-oxoglutarate + NADPH + H(+)
